Folate biosynthesis in Limnobaculum parvum HYN0051

Genome GCF_003096015.2 (Gammaproteobacteria); 8 of 9 orthologous groups present.

- FolE, GTP cyclohydrolase I (COG0302; EC 3.5.4.16): HYN51_RS08720 (WP_108899677.1, 223 aa)
  GTP + H2O = 7,8-dihydroneopterin 3'-triphosphate + formate + H(+)
- NIF3, GTP cyclohydrolase II (COG0327; EC 3.5.4.16): HYN51_RS09195 (WP_108899762.1, 252 aa)
  GTP + H2O = 7,8-dihydroneopterin 3'-triphosphate + formate + H(+)
- PhoA, Alkaline phosphatase (COG1785; EC 3.1.3.1): HYN51_RS05065 (WP_108901835.1, 584 aa)
  a phosphate monoester + H2O = an alcohol + phosphate
- FolB, Dihydroneopterin aldolase (COG1539; EC 4.1.2.25): HYN51_RS12810 (WP_108900385.1, 119 aa)
  7,8-dihydroneopterin = 6-hydroxymethyl-7,8-dihydropterin + glycolaldehyde
- FolK, 7,8-dihydro-6-hydroxymethylpterin-pyrophosphokinase (COG0801; EC 2.7.6.3): HYN51_RS03820 (WP_108901627.1, 162 aa)
  6-hydroxymethyl-7,8-dihydropterin + ATP = (7,8-dihydropterin-6-yl)methyl diphosphate + AMP + H(+)
- FolP, Dihydropteroate synthase (COG0294; EC 2.5.1.15): HYN51_RS01865 (WP_108901286.1, 277 aa)
  (7,8-dihydropterin-6-yl)methyl diphosphate + 4-aminobenzoate = 7,8-dihydropteroate + diphosphate
- FolC, Folylpolyglutamate synthase/Dihydrofolate synthase (COG0285; EC 6.3.2.12;EC 6.3.2.17): HYN51_RS04975 (WP_108901822.1, 426 aa)
  7,8-dihydropteroate + L-glutamate + ATP = 7,8-dihydrofolate + ADP + phosphate + H(+); (6S)-5,6,7,8-tetrahydrofolyl-(gamma-L-Glu)(n) + L-glutamate + ATP = (6S)-5,6,7,8-tetrahydrofolyl-(gamma-L-Glu)(n+1) + ADP + phosphate + H(+)
- FolA, Dihydrofolate reductase (COG0262; EC 1.5.1.3): HYN51_RS11730 (WP_108900195.1, 161 aa)
  (6S)-5,6,7,8-tetrahydrofolate + NADP(+) = 7,8-dihydrofolate + NADPH + H(+)
Not found in this genome: FolE2 (COG1469)
